Organism: Caballeronia pedi. Proteins placed by automatic annotation (unreviewed entries).

Sub-pathway: xanthine from guanine
Step 1 of 1: guanine deaminase (EC 3.5.4.3). Genes: AWB80_07498 (A0A158DV38)
  guanine + H2O + H(+) = xanthine + NH4(+) [RHEA:14665]

Pathway: guanine degradation (purine metabolism) in Caballeronia pedi.
